Organism: [Torrubiella] hemipterigena. Proteins placed by automatic annotation (unreviewed entries).

Sub-pathway: (R)-pantoate from 3-methyl-2-oxobutanoate
Step 1 of 2: 3-methyl-2-oxobutanoate hydroxymethyltransferase (EC 2.1.2.11). Genes: VHEMI07438 (A0A0A1TLD5)
  (6R)-5,10-methylene-5,6,7,8-tetrahydrofolate + 3-methyl-2-oxobutanoate + H2O = 2-dehydropantoate + (6S)-5,6,7,8-tetrahydrofolate [RHEA:11824]

Sub-pathway: (R)-pantothenate from (R)-pantoate and beta-alanine
Step 1 of 1: pantoate--beta-alanine ligase (AMP-forming) (EC 6.3.2.1). Genes: VHEMI06232 (A0A0A1T6K6)
  (R)-pantoate + beta-alanine + ATP = (R)-pantothenate + AMP + diphosphate + H(+) [RHEA:10912]

Pathway: (R)-pantothenate biosynthesis (cofactor biosynthesis) in [Torrubiella] hemipterigena.
